Organism: Herminiimonas fonticola. Proteins placed by automatic annotation (unreviewed entries).

Sub-pathway: L-homocysteine from S-adenosyl-L-homocysteine
Step 1 of 1: adenosylhomocysteinase (EC 3.13.2.1). Genes: ahcY (EV677_0639, A0A4V3BWA4)
  S-adenosyl-L-homocysteine + H2O = L-homocysteine + adenosine [RHEA:21708]

Pathway: L-homocysteine biosynthesis (amino-acid biosynthesis) in Herminiimonas fonticola.
